Methylamine degradation in Janibacter cremeus

Class: One-carbon metabolism. Proteins placed by automatic annotation (unreviewed entries).

Other members. Genes: BJY20_002736 (A0A852VYR0)
